Organism: Corchorus olitorius. Proteins placed by automatic annotation (unreviewed entries).

Sub-pathway: L-phenylalanine from L-arogenate
Step 1 of 1: arogenate dehydratase (EC 4.2.1.91). Genes: COLO4_19302 (A0A1R3J5Y7)
  L-arogenate + H(+) = L-phenylalanine + CO2 + H2O [RHEA:12536]

Sub-pathway: phenylpyruvate from prephenate
Step 1 of 1: prephenate dehydratase (EC 4.2.1.51); arogenate dehydratase (EC 4.2.1.91). Genes: COLO4_25262 (A0A1R3I3S1)
  prephenate + H(+) = 3-phenylpyruvate + CO2 + H2O [RHEA:21648]
  L-arogenate + H(+) = L-phenylalanine + CO2 + H2O [RHEA:12536]

Not placed at a step:
Other members. Genes: COLO4_31788 (A0A1R3H371)

Pathway: L-phenylalanine biosynthesis (amino-acid biosynthesis) in Corchorus olitorius.
